# Propanoate metabolism - Rhodococcus gordoniae
KEGG pathway rgor00640
Organism: Rhodococcus gordoniae (Prokaryotes > Bacteria > Actinomycetota > Rhodococcus)
The steps and any description are KEGG's general ones. This genome's genes are matched to them by orthology.
Class: Metabolism > Carbohydrate metabolism

Propanoyl-CoA metabolism, propanoyl-CoA => succinyl-CoA (module M00741, complete in this genome)
Step 1: Propanoyl-CoA => (S)-Methylmalonyl-CoA. ATP + Propanoyl-CoA + HCO3- <=> ADP + Orthophosphate + (S)-Methylmalonyl-CoA (R01859, EC 6.4.1.3). Catalysed by acetyl-CoA/propionyl-CoA/long-chain acyl-CoA carboxylase, biotin carboxylase, biotin carboxyl carrier protein: NMQ04_14605; acetyl-CoA/propionyl-CoA carboxylase carboxyl transferase subunit: NMQ04_13095; propionyl-CoA/long-chain acyl-CoA carboxylase carboxyl transferase subunit: NMQ04_14570; acyl-CoA carboxylase epsilon subunit: NMQ04_14575.
Step 2: (S)-Methylmalonyl-CoA <=> (R)-Methylmalonyl-CoA. (R)-Methylmalonyl-CoA <=> (S)-Methylmalonyl-CoA (R02765, EC 5.1.99.1). Catalysed by methylmalonyl-CoA/ethylmalonyl-CoA epimerase: mce (NMQ04_07525).
Step 3: (R)-Methylmalonyl-CoA <=> Succinyl-CoA (R00833, EC 5.4.99.2). Catalysed by methylmalonyl-CoA mutase: NMQ04_10120, scpA (NMQ04_10125).

Further reactions
  Propanoyl-CoA <=> Propenoyl-CoA. Propanoyl-CoA + Oxygen <=> Propenoyl-CoA + Hydrogen peroxide (R12356, EC 1.3.3.6). Catalysed by acyl-CoA oxidase: NMQ04_16075.
  Propenoyl-CoA <=> 3-Hydroxypropionyl-CoA. 3-Hydroxypropionyl-CoA <=> Propenoyl-CoA + H2O (R03045, EC 4.2.1.17). Catalysed by enoyl-CoA hydratase: NMQ04_07270, NMQ04_13780; 3-hydroxyacyl-CoA dehydrogenase / enoyl-CoA hydratase / 3-hydroxybutyryl-CoA epimerase: NMQ04_01710.
  3-Oxopropanoate => Acetyl-CoA. 3-Oxopropanoate + CoA + NAD+ <=> Acetyl-CoA + CO2 + NADH + H+ (R00705, EC 1.2.1.18, 1.2.1.27). Catalysed by malonate-semialdehyde dehydrogenase (acetylating) / methylmalonate-semialdehyde dehydrogenase: NMQ04_07250.
  3-Oxopropanoate => Acetyl-CoA. 3-Oxopropanoate + CoA + NADP+ <=> Acetyl-CoA + CO2 + NADPH + H+ (R00706, EC 1.2.1.18). Catalysed by malonate-semialdehyde dehydrogenase (acetylating) / methylmalonate-semialdehyde dehydrogenase: NMQ04_07250.
  Oxaloacetate + Propanoyl-CoA <=> 2-Methylcitrate. 2-Methylcitrate + CoA <=> Propanoyl-CoA + Oxaloacetate + H2O (R00931, EC 2.3.3.5). Catalysed by 2-methylcitrate synthase: NMQ04_17080.
  2-Methylcitrate => (Z)-But-2-ene-1,2,3-tricarboxylate. 2-Methylcitrate <=> (Z)-But-2-ene-1,2,3-tricarboxylate + H2O (R04424, EC 4.2.1.79). Catalysed by 2-methylcitrate dehydratase: NMQ04_17090.
  (Z)-But-2-ene-1,2,3-tricarboxylate <=> (2S,3R)-3-Hydroxybutane-1,2,3-tricarboxylate. (2S,3R)-3-Hydroxybutane-1,2,3-tricarboxylate <=> (Z)-But-2-ene-1,2,3-tricarboxylate + H2O (R04425, EC 4.2.1.99). Catalysed by aconitate hydratase A / 2-methylisocitrate dehydratase: NMQ04_06610, acnA (NMQ04_09985).
  (2S,3R)-3-Hydroxybutane-1,2,3-tricarboxylate <=> Succinate. (2S,3R)-3-Hydroxybutane-1,2,3-tricarboxylate <=> Pyruvate + Succinate (R00409, EC 4.1.3.30). Catalysed by isocitrate/methylisocitrate lyase: aceA (NMQ04_16495); methylisocitrate lyase: prpB (NMQ04_17085).
  Propanoyl-CoA <=> Propionyladenylate. Propionyladenylate + CoA <=> AMP + Propanoyl-CoA (R00926, EC 6.2.1.1, 6.2.1.17). Catalysed by acetyl-CoA synthetase: acs (NMQ04_01990), NMQ04_08530; propionyl-CoA synthetase: NMQ04_04140.
  Propionyladenylate <=> Propanoate. ATP + Propanoate <=> Diphosphate + Propionyladenylate (R01354, EC 6.2.1.1, 6.2.1.17). Catalysed by acetyl-CoA synthetase: acs, NMQ04_08530; propionyl-CoA synthetase: NMQ04_04140.
  Propanoyl phosphate <=> Propanoyl-CoA. Propanoyl-CoA + Orthophosphate <=> Propanoyl phosphate + CoA (R00921, EC 2.3.1.8). Catalysed by phosphate acetyltransferase: pta (NMQ04_16860).
  Thiamin diphosphate + 2-Oxobutanoate => 2-(alpha-Hydroxypropyl)thiamine diphosphate. 2-Oxobutanoate + Thiamin diphosphate <=> 2-(alpha-Hydroxypropyl)thiamine diphosphate + CO2 (R10996, EC 1.2.4.4). Catalysed by 2-oxoisovalerate dehydrogenase E1 component subunit alpha: pdhA (NMQ04_07200); 2-oxoisovalerate dehydrogenase E1 component subunit beta: NMQ04_07195; 2-oxoisovalerate dehydrogenase E1 component: NMQ04_18230.
  2-(alpha-Hydroxypropyl)thiamine diphosphate + Enzyme N6-(lipoyl)lysine <=> Enzyme N6-(S-propyldihydrolipoyl)lysine + Thiamin diphosphate (R10997, EC 1.2.4.4). Catalysed by 2-oxoisovalerate dehydrogenase E1 component subunit alpha: pdhA; 2-oxoisovalerate dehydrogenase E1 component subunit beta: NMQ04_07195; 2-oxoisovalerate dehydrogenase E1 component: NMQ04_18230.
  Enzyme N6-(S-propyldihydrolipoyl)lysine => Enzyme N6-(dihydrolipoyl)lysine + Propanoyl-CoA. Propanoyl-CoA + Enzyme N6-(dihydrolipoyl)lysine <=> CoA + Enzyme N6-(S-propyldihydrolipoyl)lysine (R10998, EC 2.3.1.168). Catalysed by 2-oxoisovalerate dehydrogenase E2 component (dihydrolipoyl transacylase): NMQ04_07190.
  Enzyme N6-(dihydrolipoyl)lysine => Enzyme N6-(lipoyl)lysine. Enzyme N6-(dihydrolipoyl)lysine + NAD+ <=> Enzyme N6-(lipoyl)lysine + NADH + H+ (R07618, EC 1.8.1.4). Catalysed by dihydrolipoyl dehydrogenase: lpdA (NMQ04_16575).
  Propanoate <=> Propanoyl phosphate. ATP + Propanoate <=> ADP + Propanoyl phosphate (R01353, EC 2.7.2.1). Catalysed by acetate kinase: NMQ04_16855.
  Propenoyl-CoA => Propanoyl-CoA. Propanoyl-CoA + NADP+ <=> Propenoyl-CoA + NADPH + H+ (R00919, EC 1.3.1.-). Catalysed by acrylyl-CoA reductase (NADPH): NMQ04_00250.
  beta-Alanine <=> 3-Oxopropanoate. beta-Alanine + 2-Oxoglutarate <=> 3-Oxopropanoate + L-Glutamate (R00908, EC 2.6.1.19). Catalysed by 4-aminobutyrate aminotransferase: NMQ04_02540; 4-aminobutyrate aminotransferase / (S)-3-amino-2-methylpropionate transaminase / 5-aminovalerate transaminase: gabT (NMQ04_21180), gabT (NMQ04_21430).
  Acetyl-CoA => Malonyl-CoA. ATP + Acetyl-CoA + HCO3- <=> ADP + Orthophosphate + Malonyl-CoA (R00742, EC 6.4.1.2). Catalysed by acetyl-CoA carboxylase biotin carboxyl carrier protein: NMQ04_14305; acetyl-CoA/propionyl-CoA/long-chain acyl-CoA carboxylase, biotin carboxylase, biotin carboxyl carrier protein: NMQ04_14605; acetyl-CoA/propionyl-CoA carboxylase carboxyl transferase subunit: NMQ04_13095.
  (S)-Methylmalonate semialdehyde => Propanoyl-CoA. (S)-Methylmalonate semialdehyde + CoA + NAD+ <=> Propanoyl-CoA + CO2 + NADH + H+ (R00935, EC 1.2.1.27). Catalysed by malonate-semialdehyde dehydrogenase (acetylating) / methylmalonate-semialdehyde dehydrogenase: NMQ04_07250.
  Succinate <=> Succinyl-CoA. ATP + Succinate + CoA <=> ADP + Orthophosphate + Succinyl-CoA (R00405, EC 6.2.1.5). Catalysed by succinyl-CoA synthetase alpha subunit: sucD (NMQ04_04570); succinyl-CoA synthetase beta subunit: sucC (NMQ04_04565).
  2-Hydroxybutanoic acid <=> 2-Oxobutanoate. 2-Hydroxybutanoic acid + NAD+ <=> 2-Oxobutanoate + NADH + H+ (R01000, EC 1.1.1.27). Catalysed by L-lactate dehydrogenase: NMQ04_09275.

Compounds on the reference map, across all species
Acetyl-CoA; Oxaloacetate; Succinate; Thiamin diphosphate; Malonyl-CoA; Succinyl-CoA; beta-Alanine; Propanoyl-CoA; 2-Oxobutanoate; Glycerone phosphate; Propanoate; (S)-Lactate; 3-Oxopropanoate; (S)-Lactaldehyde; Propanal; Acrylic acid; Methylglyoxal; Propane-1,2-diol; (S)-Methylmalonyl-CoA; Propynoate; Lactoyl-CoA; Propenoyl-CoA; 3-Hydroxypropanoate; (R)-Methylmalonyl-CoA; Methylmalonate; 2-Methylcitrate; beta-Alanyl-CoA; Propanoyl phosphate; (Z)-But-2-ene-1,2,3-tricarboxylate; (2S,3R)-3-Hydroxybutane-1,2,3-tricarboxylate; Hydroxyacetone; 3-Hydroxypropionyl-CoA; Propane-1-ol; Propionyladenylate; 2-Hydroxybutanoic acid; 3-Oxopropionyl-CoA; (S)-Methylmalonate semialdehyde; Enzyme N6-(lipoyl)lysine; Enzyme N6-(dihydrolipoyl)lysine; 2-(alpha-Hydroxypropyl)thiamine diphosphate; Enzyme N6-(S-propyldihydrolipoyl)lysine; 2-Methyl-trans-aconitate

Modules complete in this genome
  Propanoyl-CoA metabolism, propanoyl-CoA => succinyl-CoA (M00741)
  Methylcitrate cycle (M00982)

Related pathways
  Glycolysis / Gluconeogenesis; Citrate cycle (TCA cycle); Glycine, serine and threonine metabolism; Cysteine and methionine metabolism; Valine, leucine and isoleucine degradation; beta-Alanine metabolism; Pyruvate metabolism; C5-Branched dibasic acid metabolism; Pantothenate and CoA biosynthesis
